SPATC1
Organism: Homo sapiens
Evidence: text mining, prediction, high-throughput screens or automatic expansion of pathway diagrams; not curated as such by hand
Identifier: Q76KD6
Protein name: Speriolin

Text-mined or predicted regulation:
- Transcription factors without a cited paper, each regulates transcription of SPATC1: CTCF, E2F1, EGR1 [PAZAR, DoRothEA confidence D]; SPI1 [ENCODE-proximal]; TFAP2C [HOCOMOCO, JASPAR, PAZAR, DoRothEA confidence C]